One subsystem of EMBL GEMs Zobellia galactanivorans DsiJT, a genome-scale metabolic model of Zobellia galactanivorans DsiJT: 12 reactions and 18 genes.
The model file names no subsystems; reactions are grouped by the subsystem or pathway that their identifiers have in BiGG, VMH, KEGG or MetaCyc, so a group may be only a fragment of its pathway.

reaction | equation | compartment | EC | gene rule | PMID
Alanyl aminopeptidase (cys-gly) | Cys-Gly + H2O => L-Cysteine + Glycine | cytosol | 3.4.13.18 | WP_013994204.1 or WP_013994471.1 or WP_013995033.1 | -
Cysteine Desulfhydrase | L-Cysteine + H2O => Hydrogen sulfide + Ammonium + Pyruvate | cytosol | 4.4.1.8 | WP_013992335.1 or WP_013992819.1 or WP_046287327.1 | -
Cysteine synthase | O-Acetyl-L-serine + Hydrogen sulfide => Acetate + L-Cysteine + H+ | cytosol | 2.5.1.65 | WP_013992232.1 or WP_013995464.1 | -
Cysteine desulfurase | L-Cysteine => L-Alanine + Sulfur | cytosol | - | WP_013994471.1 | -
Cysteine transaminase | 2-Oxoglutarate + L-Cysteine <=> L-Glutamate + Mercaptopyruvate | cytosol | 2.6.1.3 | WP_013992205.1 | -
Sulfate adenyltransferase | ATP + GTP + H2O + Sulfate => Adenosine 5'-phosphosulfate + GDP + Phosphate + Diphosphate | cytosol | 2.7.7.4 | WP_013992033.1 or (WP_013992219.1 and WP_013992220.1) | -
Adenylyl-sulfate kinase | Adenosine 5'-phosphosulfate + ATP => ADP + H+ + 3'-Phosphoadenylyl sulfate | cytosol | 2.7.1.25 | WP_013992475.1 or (WP_013992219.1 and WP_013992220.1) | -
Phosphoadenylyl-sulfate reductase (thioredoxin) | 3'-Phosphoadenylyl sulfate + Reduced thioredoxin => 2 H+ + Adenosine 3',5'-bisphosphate + Sulfite + Oxidized thioredoxin | cytosol | 1.8.4.8 | WP_013992221.1 or WP_013993536.1 or (WP_013992221.1 and WP_013993536.1) | -
3',5'-bisphosphate nucleotidase | H2O + Adenosine 3',5'-bisphosphate => AMP + Phosphate | cytosol | 3.1.3.7 | WP_013992550.1 | -
Sulfite reductase  NADPH2 | 5 H+ + 3 NADPH + Sulfite => 3 H2O + Hydrogen sulfide + 3 NADP+ | cytosol | 1.8.1.2 | WP_013994364.1 | -
Serine O-acetyltransferase | Acetyl-CoA + L-Serine <=> O-Acetyl-L-serine + CoA | cytosol | 2.3.1.30 | WP_013995465.1 | -
O-acetyl-L-serine sulfhydrylase | O-Acetyl-L-serine + Thiosulfate => Acetate + S-Sulfo-L-cysteine | cytosol | 2.5.1.47 | WP_013995464.1 | -

Genes: WP_013992475.1, WP_013992219.1, WP_013992220.1, WP_013994204.1, WP_013994471.1, WP_013995033.1, WP_013992550.1, WP_013992335.1, WP_013992819.1, WP_046287327.1, WP_013992232.1, WP_013995464.1, WP_013992205.1, WP_013992221.1, WP_013993536.1, WP_013992033.1, WP_013995465.1, WP_013994364.1

Subsystem: Cysteine Metabolism